Organism: Caballeronia catudaia. Proteins placed by automatic annotation (unreviewed entries).

Sub-pathway: cob(II)yrinate a,c-diamide from precorrin-2 (aerobic route)
Step 1 of 10: precorrin-2 C(20)-methyltransferase (EC 2.1.1.130). Genes: AWB75_01280 (A0A157ZVN8)
  precorrin-2 + S-adenosyl-L-methionine = precorrin-3A + S-adenosyl-L-homocysteine + H(+) [RHEA:16841]

Sub-pathway: cob(II)yrinate a,c-diamide from sirohydrochlorin (anaerobic route)
Step 6 of 10: cobalt-precorrin-5B (C(1))-methyltransferase (EC 2.1.1.195). Genes: cbiD (AWB75_01276, A0A157ZVH6)
  Co-precorrin-5B + S-adenosyl-L-methionine = Co-precorrin-6A + S-adenosyl-L-homocysteine [RHEA:26285]

Sub-pathway: adenosylcobalamin from cob(II)yrinate a,c-diamide
Step 2 of 7: corrinoid adenosyltransferase (EC 2.5.1.17). Genes: AWB75_01288 (A0A157ZVY8)
  2 cob(II)alamin + reduced [electron-transfer flavoprotein] + 2 ATP = 2 adenosylcob(III)alamin + 2 triphosphate + oxidized [electron-transfer flavoprotein] + 3 H(+) [RHEA:28671]
  2 cob(II)yrinate a,c diamide + reduced [electron-transfer flavoprotein] + 2 ATP = 2 adenosylcob(III)yrinate a,c-diamide + 2 triphosphate + oxidized [electron-transfer flavoprotein] + 3 H(+) [RHEA:11528]
Step 5 of 7: adenosylcobinamide-phosphate guanylyltransferase (EC 2.7.7.62); adenosylcobinamide kinase (EC 2.7.1.156). Genes: AWB75_04204 (A0A158BY90)
  adenosylcob(III)inamide phosphate + GTP + H(+) = adenosylcob(III)inamide-GDP + diphosphate [RHEA:22712]
  adenosylcob(III)inamide + GTP = adenosylcob(III)inamide phosphate + GDP + H(+) [RHEA:15765]
  adenosylcob(III)inamide + ATP = adenosylcob(III)inamide phosphate + ADP + H(+) [RHEA:15769]
Step 7 of 7: adenosylcobinamide-GDP ribazoletransferase (EC 2.7.8.26). Genes: cobS (AWB75_04199, A0A158BY48)
  alpha-ribazole 5'-phosphate + adenosylcob(III)inamide-GDP = adenosylcob(III)alamin 5'-phosphate + GMP + H(+) [RHEA:23560]
  alpha-ribazole + adenosylcob(III)inamide-GDP = adenosylcob(III)alamin + GMP + H(+) [RHEA:16049]

Not placed at a step:
Member: threonine-phosphate decarboxylase (EC 4.1.1.81). Genes: AWB75_04202 (A0A158BY68)
  O-phospho-L-threonine + H(+) = (R)-1-aminopropan-2-yl phosphate + CO2 [RHEA:11492]
Other members. Genes: AWB75_01274 (A0A157ZVG1), AWB75_01275 (A0A157ZVK5), AWB75_01279 (A0A157ZVM8), AWB75_01277 (A0A157ZVR0), AWB75_01281 (A0A157ZXE1), cobD (AWB75_02132, A0A158AFG8), cobQ (AWB75_04205, A0A158BY93), cobD (AWB75_04203, A0A158BZJ1)

Pathway: adenosylcobalamin biosynthesis (cofactor biosynthesis) in Caballeronia catudaia.
